Nicotinate and nicotinamide metabolism - Roseomonas cutis
KEGG pathway rcd00760
Organism: Roseomonas cutis (Prokaryotes > Bacteria > Alphaproteobacteria > Roseomonas)
Projected from a reference pathway through KEGG orthologs, so not all of it need apply to this organism.
Only part of this genome's gene assignments is listed here.
Class: Metabolism > Metabolism of cofactors and vitamins

[Reactions]
Deamino-NAD+ => Nicotinate D-ribonucleotide. Deamino-NAD+ + H2O <=> AMP + Nicotinate D-ribonucleotide (R03004, EC 3.6.1.22, 3.6.1.9). Catalysed by NAD+ diphosphatase: nudC (LPC08_01855); nucleoside triphosphate diphosphatase: mazG (LPC08_08780).
NAD+ => Nicotinamide D-ribonucleotide. NAD+ + H2O <=> AMP + Nicotinamide D-ribonucleotide (R00103, EC 3.6.1.22, 3.6.1.9). Catalysed by NAD+ diphosphatase: nudC; nucleoside triphosphate diphosphatase: mazG.
